L-kynurenine degradation in Cotesia chilonis

Class: Amino-acid degradation. Proteins placed by automatic annotation (unreviewed entries).

Sub-pathway: kynurenate from L-kynurenine
Step 1 of 2: cysteine-S-conjugate beta-lyase (EC 4.4.1.13). Genes: A0A411G6J5
  an S-substituted L-cysteine + H2O = a thiol + pyruvate + NH4(+) [RHEA:18121]
